# Biosynthesis of unsaturated fatty acids - Moraxella nasicaprae
KEGG pathway mnc01040
Organism: Moraxella nasicaprae (Prokaryotes > Bacteria > other Gammaproteobacteria > Moraxella)
Genes are placed on KEGG's reference pathway by orthology. The organism may not use every step.
Class: Metabolism > Lipid metabolism

Reactions:
  Palmitoyl-CoA => Hexadecanoic acid. Palmitoyl-CoA + H2O <=> CoA + Hexadecanoic acid (R01274, EC 3.1.2.20). Catalysed by acyl-CoA thioesterase II: LU297_05425.
  Stearoyl-CoA => Oleoyl-CoA. Stearoyl-CoA + 2 Ferrocytochrome b5 + Oxygen + 2 H+ <=> Oleoyl-CoA + 2 Ferricytochrome b5 + 2 H2O (R02222, EC 1.14.19.1). Catalysed by stearoyl-CoA desaturase (Delta-9 desaturase): LU297_02890.
  Palmitoyl-CoA => Palmitoleoyl-CoA. Palmitoyl-CoA + 2 Ferrocytochrome b5 + Oxygen + 2 H+ <=> Palmitoleoyl-CoA + 2 Ferricytochrome b5 + 2 H2O (R12173, EC 1.14.19.1). Catalysed by stearoyl-CoA desaturase (Delta-9 desaturase): LU297_02890.
